# Naphthalene degradation - Bacillus pacificus
KEGG pathway bpac00626
Organism: Bacillus pacificus (Prokaryotes > Bacteria > Bacilli > Bacillus)
Projected from a reference pathway through KEGG orthologs, so not all of it need apply to this organism.
Only part of this genome's gene assignments is listed here.
Class: Metabolism > Xenobiotics biodegradation and metabolism

## Reactions
  1-Hydroxymethylnaphthalene => 1-Naphthaldehyde. 1-Hydroxymethylnaphthalene + NAD+ <=> 1-Naphthaldehyde + NADH + H+ (R06917, EC 1.1.1.1). Catalysed by S-(hydroxymethyl)glutathione dehydrogenase / alcohol dehydrogenase: LMD38_11435, LMD38_28110; acetaldehyde dehydrogenase / alcohol dehydrogenase: adhE (LMD38_05150); alcohol dehydrogenase, propanol-preferring: adhP (LMD38_15425).
  (2-Naphthyl)methanol => 2-Naphthaldehyde. (2-Naphthyl)methanol + NAD+ <=> 2-Naphthaldehyde + NADH + H+ (R06927, EC 1.1.1.1). Catalysed by S-(hydroxymethyl)glutathione dehydrogenase / alcohol dehydrogenase: LMD38_11435, LMD38_28110; acetaldehyde dehydrogenase / alcohol dehydrogenase: adhE; alcohol dehydrogenase, propanol-preferring: adhP.
